Organism: Mycobacterium stomatepiae. Proteins placed by automatic annotation (unreviewed entries).

Sub-pathway: 4-amino-2-methyl-5-diphosphomethylpyrimidine from 5-amino-1-(5-phospho-D-ribosyl)imidazole
Step 2 of 3: hydroxymethylpyrimidine kinase (EC 2.7.1.49); phosphooxymethylpyrimidine kinase (EC 2.7.4.7). Genes: thiD (MSTO_32400, A0A7I7Q9P5)
  4-amino-5-hydroxymethyl-2-methylpyrimidine + ATP = 4-amino-2-methyl-5-(phosphooxymethyl)pyrimidine + ADP + H(+) [RHEA:23096]
  4-amino-2-methyl-5-(phosphooxymethyl)pyrimidine + ATP = 4-amino-2-methyl-5-(diphosphooxymethyl)pyrimidine + ADP [RHEA:19893]

Sub-pathway: thiamine phosphate from 4-amino-2-methyl-5-diphosphomethylpyrimidine and 4-methyl-5-(2-phosphoethyl)-thiazole
Step 1 of 1: thiamine phosphate synthase (EC 2.5.1.3). Genes: thiE (MSTO_32590, A0A7I7Q9R9)
  2-[(2R,5Z)-2-carboxy-4-methylthiazol-5(2H)-ylidene]ethyl phosphate + 4-amino-2-methyl-5-(diphosphooxymethyl)pyrimidine + 2 H(+) = thiamine phosphate + CO2 + diphosphate [RHEA:47844]
  4-methyl-5-(2-phosphooxyethyl)-thiazole + 4-amino-2-methyl-5-(diphosphooxymethyl)pyrimidine + H(+) = thiamine phosphate + diphosphate [RHEA:22328]
  2-(2-carboxy-4-methylthiazol-5-yl)ethyl phosphate + 4-amino-2-methyl-5-(diphosphooxymethyl)pyrimidine + 2 H(+) = thiamine phosphate + CO2 + diphosphate [RHEA:47848]

Sub-pathway: thiamine diphosphate from thiamine phosphate
Step 1 of 1: thiamine-phosphate kinase (EC 2.7.4.16). Genes: thiL (MSTO_18770, A0A7I7Q6H9)
  thiamine phosphate + ATP = thiamine diphosphate + ADP [RHEA:15913]

Not placed at a step:
Member: glycine oxidase (EC 1.4.3.19). Genes: thiO (MSTO_32580, A0A7I7Q9T1)
  glycine + O2 + H2O = glyoxylate + H2O2 + NH4(+) [RHEA:11532]
Member: phosphomethylpyrimidine synthase (EC 4.1.99.17). Genes: thiC (MSTO_32390, A0A7I7Q9P2)
  5-amino-1-(5-phospho-beta-D-ribosyl)imidazole + S-adenosyl-L-methionine = 4-amino-2-methyl-5-(phosphooxymethyl)pyrimidine + CO + 5'-deoxyadenosine + formate + L-methionine + 3 H(+) [RHEA:24840]
Member: thiazole synthase (EC 2.8.1.10). Genes: thiG (MSTO_32560, A0A7I7QA70)
  [ThiS sulfur-carrier protein]-C-terminal-Gly-aminoethanethioate + 2-iminoacetate + 1-deoxy-D-xylulose 5-phosphate = [ThiS sulfur-carrier protein]-C-terminal Gly-Gly + 2-[(2R,5Z)-2-carboxy-4-methylthiazol-5(2H)-ylidene]ethyl phosphate + 2 H2O + H(+) [RHEA:26297]

Pathway: thiamine diphosphate biosynthesis (cofactor biosynthesis) in Mycobacterium stomatepiae.
